Organism: Elaeis guineensis
Source: MapMan bin assignment (PLAZA 5.0)

Genes assigned to this bin (11):
p5.00_sc00005_p0062, p5.00_sc00006_p0153, p5.00_sc00047_p0006, p5.00_sc00060_p0061, p5.00_sc00079_p0044, p5.00_sc00090_p0045, p5.00_sc00160_p0010, p5.00_sc00276_p0013, p5.00_sc00410_p0006, p5.00_sc00410_p0007, p5.00_sc01376_p0001

MapMan bin: Cytoskeleton organisation > microfilament network > actin polymerisation > formin actin filament elongation factor activities > group-I formin
Identifier: 20.2.2.6.1
Parent bin: Cytoskeleton organisation > microfilament network > actin polymerisation > formin actin filament elongation factor activities
